One subsystem of EMBL GEMs Microbacterium oxydans BEL4b, a genome-scale metabolic model of Microbacterium oxydans BEL4b: 10 reactions and 12 genes.
The model file names no subsystems; reactions are grouped by the subsystem or pathway that their identifiers have in BiGG, VMH, KEGG or MetaCyc, so a group may be only a fragment of its pathway.

1. Alanyl aminopeptidase (cys-gly), EC 3.4.13.18
   Cys-Gly + H2O -> L-Cysteine + Glycine  (cytosol)
   Genes: WP_045280178.1 or WP_045280342.1

2. Cysteine Desulfhydrase, EC 4.4.1.8
   L-Cysteine + H2O -> Hydrogen sulfide + Ammonium + Pyruvate  (cytosol)
   Genes: WP_045277577.1

3. Cysteine synthase, EC 2.5.1.65
   O-Acetyl-L-serine + Hydrogen sulfide -> Acetate + L-Cysteine + H+  (cytosol)
   Genes: WP_045277513.1 or WP_045280555.1

4. Cysteine transaminase, EC 2.6.1.3
   2-Oxoglutarate + L-Cysteine <-> L-Glutamate + Mercaptopyruvate  (cytosol)
   Genes: WP_045280716.1

5. Sulfate adenyltransferase, EC 2.7.7.4
   ATP + GTP + H2O + Sulfate -> Adenosine 5'-phosphosulfate + GDP + Phosphate + Diphosphate  (cytosol)
   Genes: WP_045278755.1

6. Adenylyl-sulfate kinase, EC 2.7.1.25
   Adenosine 5'-phosphosulfate + ATP -> ADP + H+ + 3'-Phosphoadenylyl sulfate  (cytosol)
   Genes: WP_045279263.1

7. Phosphoadenylyl-sulfate reductase (thioredoxin), EC 1.8.4.8
   3'-Phosphoadenylyl sulfate + Reduced thioredoxin -> 2 H+ + Adenosine 3',5'-bisphosphate + Sulfite + Oxidized thioredoxin  (cytosol)
   Genes: WP_045278541.1 or WP_045280366.1

8. 3',5'-bisphosphate nucleotidase, EC 3.1.3.7
   H2O + Adenosine 3',5'-bisphosphate -> AMP + Phosphate  (cytosol)

9. Serine O-acetyltransferase, EC 2.3.1.30
   Acetyl-CoA + L-Serine <-> O-Acetyl-L-serine + CoA  (cytosol)
   Genes: WP_045280556.1

10. O-acetyl-L-serine sulfhydrylase, EC 2.5.1.47
   O-Acetyl-L-serine + Thiosulfate -> Acetate + S-Sulfo-L-cysteine  (cytosol)
   Genes: WP_045280137.1

Subsystem: Cysteine Metabolism